# Biosynthesis of unsaturated fatty acids - Sphingopyxis sp. J-6
KEGG pathway spjj01040
Organism: Sphingopyxis sp. J-6 (Prokaryotes > Bacteria > Alphaproteobacteria > Sphingopyxis)
Projected from a reference pathway through KEGG orthologs, so not all of it need apply to this organism.
Class: Metabolism > Lipid metabolism

## Reactions
- Palmitoyl-CoA => Hexadecanoic acid. Palmitoyl-CoA + H2O <=> CoA + Hexadecanoic acid (R01274, EC 3.1.2.2, 3.1.2.20, 3.1.2.-). Catalysed by acyl-CoA thioesterase I: V6U71_04455; acyl-CoA thioesterase II: V6U71_14175; acyl-CoA thioesterase: V6U71_00310.
